A KEGG organism pathway
Organism: Sulfurospirillum deleyianum (Prokaryotes > Bacteria > Campylobacterota > Sulfurospirillum)
Derived from the reference map by orthology, which does not show that the pathway is active here.

[Reaction sequence 1]
(1) Acetyl-CoA <=> Acetyl phosphate. Acetyl-CoA + Orthophosphate <=> CoA + Acetyl phosphate (R00230, EC 2.3.1.8). Catalysed by phosphate acetyltransferase: Sdel_1045.
(2) Acetyl phosphate <=> Acetate. ATP + Acetate <=> ADP + Acetyl phosphate (R00315, EC 2.7.2.1). Catalysed by acetate kinase: Sdel_1044.

[Further reactions]
  Pyruvate <=> Acetyl-CoA. 2 Reduced ferredoxin + Acetyl-CoA + CO2 + 2 H+ <=> 2 Oxidized ferredoxin + Pyruvate + CoA (R01196, EC 1.2.7.1, 1.2.7.11). Catalysed by 2-oxoglutarate/2-oxoacid ferredoxin oxidoreductase subunit alpha: Sdel_1083; 2-oxoglutarate/2-oxoacid ferredoxin oxidoreductase subunit beta: Sdel_1082; pyruvate-ferredoxin/flavodoxin oxidoreductase: Sdel_1898.
  Pyruvate <=> Acetyl-CoA. Pyruvate + CoA + Oxidized flavodoxin <=> Acetyl-CoA + CO2 + Reduced flavodoxin (R10866, EC 1.2.8.1). Catalysed by pyruvate-ferredoxin/flavodoxin oxidoreductase: Sdel_1898.
  (S)-Malate <=> Pyruvate + CO2. (S)-Malate + NADP+ <=> Pyruvate + CO2 + NADPH + H+ (R00216, EC 1.1.1.40). Catalysed by malate dehydrogenase (oxaloacetate-decarboxylating)(NADP+): Sdel_2195.
  Oxaloacetate <=> (S)-Malate. (S)-Malate + NAD+ <=> Oxaloacetate + NADH + H+ (R00342, EC 1.1.1.37). Catalysed by malate dehydrogenase: Sdel_1088.
  Pyruvate <=> Phosphoenolpyruvate. ATP + Pyruvate + H2O <=> AMP + Phosphoenolpyruvate + Orthophosphate (R00199, EC 2.7.9.2). Catalysed by pyruvate, water dikinase: Sdel_0972.
  Phosphoenolpyruvate => Pyruvate. ATP + Pyruvate <=> ADP + Phosphoenolpyruvate (R00200, EC 2.7.1.40). Catalysed by pyruvate kinase: Sdel_0501.
  Acetyl phosphate => Acetate. Acetyl phosphate + H2O <=> Acetate + Orthophosphate (R00317, EC 3.6.1.7). Catalysed by acylphosphatase: Sdel_1047.
  Acetate <=> Acetyl adenylate. ATP + Acetate <=> Diphosphate + Acetyl adenylate (R00316, EC 6.2.1.1). Catalysed by acetyl-CoA synthetase: Sdel_1576.
  Acetyl adenylate <=> Acetyl-CoA. Acetyl adenylate + CoA <=> AMP + Acetyl-CoA (R00236, EC 6.2.1.1). Catalysed by acetyl-CoA synthetase: Sdel_1576.
  Pyruvate => Oxaloacetate. ATP + Pyruvate + HCO3- <=> ADP + Orthophosphate + Oxaloacetate (R00344, EC 6.4.1.1). Catalysed by pyruvate carboxylase subunit A: Sdel_1847; pyruvate carboxylase subunit B: Sdel_0604.
  Acetyl-CoA => Malonyl-CoA. ATP + Acetyl-CoA + HCO3- <=> ADP + Orthophosphate + Malonyl-CoA (R00742, EC 6.4.1.2). Catalysed by acetyl-CoA carboxylase, biotin carboxylase subunit: Sdel_2198; acetyl-CoA carboxylase carboxyl transferase subunit alpha: Sdel_1834; acetyl-CoA carboxylase carboxyl transferase subunit beta: Sdel_0532; acetyl-CoA carboxylase biotin carboxyl carrier protein: Sdel_2199.
  Acetyl-CoA => alpha-Isopropylmalate. alpha-Isopropylmalate + CoA <=> Acetyl-CoA + 3-Methyl-2-oxobutanoic acid + H2O (R01213, EC 2.3.3.13). Catalysed by 2-isopropylmalate synthase: Sdel_1758.
  Oxaloacetate <=> Phosphoenolpyruvate. ATP + Oxaloacetate <=> ADP + Phosphoenolpyruvate + CO2 (R00341, EC 4.1.1.49). Catalysed by phosphoenolpyruvate carboxykinase (ATP): Sdel_0606.
  Phosphoenolpyruvate => Pyruvate. Nucleoside triphosphate + Pyruvate <=> NDP + Phosphoenolpyruvate (R02320, EC 2.7.1.40). Catalysed by pyruvate kinase: Sdel_0501.
  Oxaloacetate => Pyruvate. Oxaloacetate + 2 Sodium cation <=> Pyruvate + CO2 + 2 Sodium cation (R12212, EC 7.2.4.2). Catalysed by oxaloacetate decarboxylase (Na+ extruding) subunit gamma: Sdel_0603; carboxybiotin decarboxylase: Sdel_0605.
  (S)-Malate <=> Fumarate. (S)-Malate <=> Fumarate + H2O (R01082, EC 4.2.1.2). Catalysed by fumarate hydratase subunit alpha: Sdel_1275; fumarate hydratase subunit beta: Sdel_1276.
  Fumarate => Succinate. Quinone + Succinate <=> Hydroquinone + Fumarate (R02164, EC 1.3.5.1). Catalysed by succinate dehydrogenase flavoprotein subunit: Sdel_0395; succinate dehydrogenase iron-sulfur subunit: Sdel_0396; succinate dehydrogenase subunit C: Sdel_0394.
  (S)-Malate <=> Oxaloacetate. (S)-Malate + FAD <=> Oxaloacetate + FADH2 (R01257, EC 1.1.5.4). Catalysed by malate dehydrogenase (quinone): Sdel_0497.
  (S)-Lactate <=> Pyruvate. (S)-Lactate + NAD+ <=> Pyruvate + NADH + H+ (R00703, EC 1.1.1.27). Catalysed by L-lactate dehydrogenase: Sdel_0325.
  (S)-Lactate <=> (R)-Lactate (R01450, EC 5.1.2.1). Catalysed by lactate racemase: Sdel_1277.
  Acetaldehyde <=> Acetate. Acetaldehyde + NADP+ + H2O <=> Acetate + NADPH + H+ (R00711, EC 1.2.1.-). Catalysed by aldehyde dehydrogenase: Sdel_0312.
  (R)-S-Lactoylglutathione => (R)-Lactate. (R)-S-Lactoylglutathione + H2O <=> Glutathione + (R)-Lactate (R01736, EC 3.1.2.6). Catalysed by hydroxyacylglutathione hydrolase: Sdel_1347.

[Compounds on the reference map, across all species]
Pyruvate; Acetyl-CoA; Acetate; Oxaloacetate; Succinate; Formate; Thiamin diphosphate; Phosphoenolpyruvate; Malonyl-CoA; Acetaldehyde; Fumarate; (S)-Malate; (S)-Lactate; Acetyl phosphate; (R)-Lactate; Acetoacetyl-CoA; (S)-Lactaldehyde; Ethanol; Methylglyoxal; (R)-Lactaldehyde; (R)-2-Hydroxybutane-1,2,4-tricarboxylate; (R)-2-Ethylmalate; alpha-Isopropylmalate; Acetylenedicarboxylate; (R)-S-Lactoylglutathione; 2-Hydroxyethylenedicarboxylate; 2-(alpha-Hydroxyethyl)thiamine diphosphate; Acetyl adenylate; 2-Propylmalate; Enzyme N6-(lipoyl)lysine; Enzyme N6-(dihydrolipoyl)lysine; [Dihydrolipoyllysine-residue acetyltransferase] S-acetyldihydrolipoyllysine

This pathway is Pyruvate metabolism - Sulfurospirillum deleyianum.
KEGG pathway sdl00620
Class: Metabolism > Carbohydrate metabolism

[Modules complete in this genome]
  Phosphate acetyltransferase-acetate kinase pathway, acetyl-CoA => acetate (M00579)
  Pyruvate oxidation, pyruvate => acetyl-CoA (M00307)

[Related pathways]
  Glycolysis / Gluconeogenesis; Citrate cycle (TCA cycle); Fatty acid biosynthesis; Alanine, aspartate and glutamate metabolism; Glycine, serine and threonine metabolism; Valine, leucine and isoleucine biosynthesis; Lysine biosynthesis; Glyoxylate and dicarboxylate metabolism; Propanoate metabolism; Butanoate metabolism; Nicotinate and nicotinamide metabolism
